Cell cycle organisation > DNA replication > telomere replication > telomerase ribonucleoprotein complex > associated TERT:POT-interacting component ARM
Triticum dicoccoides, MapMan bin assignment (PLAZA 5.0)

Identifier: 13.2.5.1.3
Parent bin: Cell cycle organisation > DNA replication > telomere replication > telomerase ribonucleoprotein complex

Genes assigned to this bin (2):
- LOC119317918 (armadillo repeat-containing protein 6-like)
- LOC119324349 (armadillo repeat-containing protein 6-like)
